Cell wall organisation > pectin > rhamnogalacturonan II > biosynthesis > 2-keto-3-deoxymanno-octulosonic acid (KDO) biosynthesis > D-arabinose-5-phosphate isomerase
Erigeron canadensis, MapMan bin assignment (PLAZA 5.0)

Identifier: 21.3.3.1.2.1
Parent bin: Cell wall organisation > pectin > rhamnogalacturonan II > biosynthesis > 2-keto-3-deoxymanno-octulosonic acid (KDO) biosynthesis

Genes assigned to this bin (1):
- ECA246G4101
